Photosynthesis > photophosphorylation > photosystem II > repair and reassembly cycle > assembly factor *(MET1)
Solanum tuberosum, MapMan bin assignment (Mercator4 v7, UniTato)

Identifier: 1.1.1.4.7
Parent bin: Photosynthesis > photophosphorylation > photosystem II > repair and reassembly cycle

Genes assigned to this bin (1):
- Soltu.DM.01G000880
